Carbohydrate-active enzymes of one genome, by CAZy family (locus or protein name [GenBank protein]).
Glycoside Hydrolases (GH) in 42 proteins; GlycosylTransferases (GT) in 51 proteins; Carbohydrate Esterases (CE) in 18 proteins; Carbohydrate-Binding Modules (CBM) in 4 proteins

GH3
  OEM_49270 [AGP66462.1]
  OEM_48470 [AGP66382.1]
GH5
  OEM_19970 [AGP63532.1]
  OEM_02990 [AGP61835.1]
GH6
  OEM_02950 [AGP61831.1]
GH13
  OEM_29760 [AGP64511.1]
  OEM_25220 [AGP64057.1]
  OEM_50350 [AGP66570.1]
  OEM_14140 [AGP62949.1]
  OEM_15640 [AGP63099.1]
GH15
  OEM_16400 [AGP63175.1]
  OEM_28590 [AGP64394.1]
GH16
  OEM_47680 [AGP66303.1]
  OEM_24360 [AGP63971.1]
GH38
  OEM_44270 [AGP65962.1]
GH57
  OEM_37650 [AGP65300.1]
GH65
  OEM_42530 [AGP65788.1]
GH76
  OEM_47090 [AGP66244.1]
GH77
  OEM_26130 [AGP64148.1]
GH92
  OEM_44620 [AGP65997.1]
GH172
  OEM_03320 [AGP61868.1]
GH178
  OEM_24280 [AGP63963.1]
GH183
  OEM_09190 [AGP62455.1]
  OEM_03600 [AGP61896.1]
GHnc
  OEM_12920 [AGP62827.1]
  OEM_15840 [AGP63119.1]
  OEM_08770 [AGP62413.1]
  OEM_05970 [AGP62133.1]
  OEM_24990 [AGP64034.1]
  OEM_10750 [AGP62610.1]
  OEM_37010 [AGP65236.1]
  OEM_51980 [AGP66733.1]
  OEM_13640 [AGP62899.1]
  OEM_20190 [AGP63554.1]
  OEM_33870 [AGP64922.1]
  OEM_15140 [AGP63049.1]
  OEM_23590 [AGP63894.1]
  OEM_24250 [AGP63960.1]
GT1
  OEM_35040 [AGP65039.1]
  OEM_11420 [AGP62677.1]
  OEM_30390 [AGP64574.1]
  OEM_24180 [AGP63953.1]
  OEM_10320 (fragment) [AGP62568.1]
  OEM_30380 (fragment) [AGP64573.1]
  OEM_10310 (fragment) [AGP62567.1]
  OEM_30330 [AGP64568.1]
GT2
  OEM_41140 [AGP65649.1]
  OEM_04430 [AGP61979.1]
  OEM_45120 [AGP66047.1]
  OEM_46610 [AGP66196.1]
  OEM_43890 [AGP65924.1]
  OEM_02240 [AGP61760.1]
  OEM_02540 [AGP61790.1]
  OEM_22870 [AGP63822.1]
  OEM_30180 [AGP64553.1]
  OEM_30270 (fragment) [AGP64562.1]
GT4
  OEM_39650 [AGP65500.1]
  OEM_33370 [AGP64872.1]
  OEM_19020 [AGP63437.1]
  OEM_48770 [AGP66412.1]
  OEM_44890 [AGP66024.1]
  OEM_12800 [AGP62815.1]
  OEM_24260 [AGP63961.1]
  OEM_37660 [AGP65301.1]
  OEM_07560 [AGP62292.1]
  OEM_10260 [AGP62562.1]
  OEM_20640 [AGP63599.1]
  OEM_45700 [AGP66105.1]
GT20
  OEM_05830 [AGP62119.1]
GT28
  OEM_20950 [AGP63630.1]
GT35
  OEM_14160 (possible fragment) [AGP62951.1]
GT39
  OEM_10150 [AGP62551.1]
GT51
  OEM_04010 [AGP61937.1]
  OEM_00660 [AGP61602.1]
GT53
  OEM_02410 [AGP61777.1]
  OEM_02450 [AGP61781.1]
  OEM_02400 [AGP61776.1]
GT81
  OEM_12760 [AGP62811.1]
GT83
  OEM_47670 [AGP66302.1]
  OEM_29030 [AGP64438.1]
GT85
  OEM_02460 [AGP61782.1]
GT87
  OEM_20710 (probable fragment) [AGP63606.1]
  OEM_12240 [AGP62759.1]
GT89
  OEM_02270 [AGP61763.1]
GT119
  OEM_20940 [AGP63629.1]
  OEM_00190 [AGP61555.1]
GTnc
  OEM_10330 [AGP62569.1]
GTnc+GT4
  OEM_10340 [AGP62570.1]
CE1
  OEM_24970 [AGP64032.1]
  OEM_50320 [AGP66567.1]
  OEM_02290 [AGP61765.1]
  OEM_02280 [AGP61764.1]
CE4
  OEM_11350 [AGP62670.1]
CE5
  OEM_41770 [AGP65712.1]
  OEM_23720 [AGP63907.1]
  OEM_24060 [AGP63941.1]
  OEM_03390 [AGP61875.1]
  OEM_19440 [AGP63479.1]
  OEM_43070 (fragment) [AGP65842.1]
  OEM_23780 [AGP63913.1]
  OEM_24300 [AGP63965.1]
  OEM_43060 [AGP65841.1]
  OEM_50730 [AGP66608.1]
CE9
  OEM_42030 [AGP65738.1]
CE14
  OEM_11220 [AGP62657.1]
  OEM_12360 [AGP62771.1]
CBM48+GH13
  OEM_39950 [AGP65530.1]
  OEM_29750 [AGP64510.1]
  OEM_14130 [AGP62948.1]
  OEM_29770 [AGP64512.1]

The entry described above is Mycobacterium intracellulare subsp. yongonense 05-1390.